MapMan bin: DNA damage response > nucleotide excision repair (NER) > XPF-ERCC1 DNA repair endonuclease complex > endonuclease component XPF
Species: Gossypium hirsutum
Database: MapMan bin assignment (PLAZA 5.0)
Identifier: 14.6.4.1
Parent bin: DNA damage response > nucleotide excision repair (NER) > XPF-ERCC1 DNA repair endonuclease complex

Genes assigned to this bin (2):
- Gohir.A08G162700
- Gohir.D08G182700
